L-homocysteine biosynthesis in Flavilitoribacter nigricans DSM 23189 = NBRC 102662

Class: Amino-acid biosynthesis. Proteins placed by automatic annotation (unreviewed entries).

Sub-pathway: L-homocysteine from S-adenosyl-L-homocysteine
Step 1 of 1: adenosylhomocysteinase (EC 3.13.2.1). Genes: ahcY (CRP01_12715, A0A2D0ND63)
  S-adenosyl-L-homocysteine + H2O = L-homocysteine + adenosine [RHEA:21708]
